RNA processing > pre-mRNA splicing > U2-type-intron-specific major spliceosome > U4/U6 U5 small nuclear ribonucleoprotein particle (snRNP) > protein factor (USP39)
Oryza alta, MapMan bin assignment (PLAZA 5.0)

Identifier: 16.2.1.5.4
Parent bin: RNA processing > pre-mRNA splicing > U2-type-intron-specific major spliceosome > U4/U6 U5 small nuclear ribonucleoprotein particle (snRNP)

Genes assigned to this bin (2):
- GWHGAZTO051283
- GWHGAZTO097726
